Pyruvate metabolism - Clostridium cf. saccharolyticum K10
KEGG pathway cso00620
Organism: Clostridium cf. saccharolyticum K10 (Prokaryotes > Bacteria > Clostridia > Lacrimispora)
The steps and any description are KEGG's general ones. This genome's genes are matched to them by orthology.
Class: Metabolism > Carbohydrate metabolism

Phosphate acetyltransferase-acetate kinase pathway, acetyl-CoA => acetate (module M00579, complete in this genome):
(1) Acetyl-CoA <=> Acetyl phosphate. Acetyl-CoA + Orthophosphate <=> CoA + Acetyl phosphate (R00230, EC 2.3.1.8). Catalysed by phosphate acetyltransferase: CLS_27760; putative phosphotransacetylase: CLS_23730.
(2) Acetyl phosphate <=> Acetate. ATP + Acetate <=> ADP + Acetyl phosphate (R00315, EC 2.7.2.1). Catalysed by acetate kinase: CLS_27750.

Further reactions:
- Pyruvate <=> Acetyl-CoA. 2 Reduced ferredoxin + Acetyl-CoA + CO2 + 2 H+ <=> 2 Oxidized ferredoxin + Pyruvate + CoA (R01196, EC 1.2.7.1). Catalysed by pyruvate-ferredoxin/flavodoxin oxidoreductase: CLS_24140.
- Pyruvate <=> Acetyl-CoA. Pyruvate + CoA + Oxidized flavodoxin <=> Acetyl-CoA + CO2 + Reduced flavodoxin (R10866, EC 1.2.8.1). Catalysed by pyruvate-ferredoxin/flavodoxin oxidoreductase: CLS_24140.
- Pyruvate <=> Phosphoenolpyruvate. ATP + Pyruvate + Orthophosphate <=> AMP + Phosphoenolpyruvate + Diphosphate (R00206, EC 2.7.9.1). Catalysed by pyruvate, orthophosphate dikinase: CLS_30360.
- Phosphoenolpyruvate => Pyruvate. ATP + Pyruvate <=> ADP + Phosphoenolpyruvate (R00200, EC 2.7.1.40). Catalysed by pyruvate kinase: CLS_04310.
- Acetyl phosphate => Acetate. Acetyl phosphate + H2O <=> Acetate + Orthophosphate (R00317, EC 3.6.1.7). Catalysed by acylphosphatase: CLS_11810, CLS_11850.
- Acetyl-CoA => Malonyl-CoA. ATP + Acetyl-CoA + HCO3- <=> ADP + Orthophosphate + Malonyl-CoA (R00742, EC 6.4.1.2). Catalysed by acetyl-CoA carboxylase biotin carboxyl carrier protein: CLS_01820.
- Acetyl-CoA => alpha-Isopropylmalate. alpha-Isopropylmalate + CoA <=> Acetyl-CoA + 3-Methyl-2-oxobutanoic acid + H2O (R01213, EC 2.3.3.13). Catalysed by 2-isopropylmalate synthase: CLS_11520.
- Oxaloacetate <=> Phosphoenolpyruvate. ATP + Oxaloacetate <=> ADP + Phosphoenolpyruvate + CO2 (R00341, EC 4.1.1.49). Catalysed by phosphoenolpyruvate carboxykinase (ATP): CLS_03950.
- Phosphoenolpyruvate => Pyruvate. Nucleoside triphosphate + Pyruvate <=> NDP + Phosphoenolpyruvate (R02320, EC 2.7.1.40). Catalysed by pyruvate kinase: CLS_04310.
- Oxaloacetate => Pyruvate. Oxaloacetate + 2 Sodium cation <=> Pyruvate + CO2 + 2 Sodium cation (R12212, EC 7.2.4.2). Catalysed by oxaloacetate decarboxylase (Na+ extruding) subunit alpha: CLS_22690; carboxybiotin decarboxylase: CLS_13260, CLS_16240, CLS_22680.
- (S)-Malate <=> Fumarate. (S)-Malate <=> Fumarate + H2O (R01082, EC 4.2.1.2). Catalysed by fumarate hydratase subunit alpha: CLS_05980; fumarate hydratase subunit beta: CLS_05990.
- (S)-Lactate <=> Pyruvate. (S)-Lactate + NAD+ <=> Pyruvate + NADH + H+ (R00703, EC 1.1.1.27). Catalysed by L-lactate dehydrogenase: CLS_16160.
- (R)-S-Lactoylglutathione => (R)-Lactate. (R)-S-Lactoylglutathione + H2O <=> Glutathione + (R)-Lactate (R01736, EC 3.1.2.6). Catalysed by hydroxyacylglutathione hydrolase: CLS_17060.
- (R)-S-Lactoylglutathione <=> Methylglyoxal. (R)-S-Lactoylglutathione <=> Glutathione + Methylglyoxal (R02530, EC 4.4.1.5). Catalysed by lactoylglutathione lyase: CLS_11100, CLS_31270.

Modules complete in this genome:
- Phosphate acetyltransferase-acetate kinase pathway, acetyl-CoA => acetate (M00579)
- Pyruvate oxidation, pyruvate => acetyl-CoA (M00307)
